One subsystem of Gut microbiome atlas model msp_1785, a genome-scale metabolic model of Haemophilus quentini (metagenomic species pangenome msp_1785): 4 reactions.
The model file names no subsystems; reactions are grouped by the subsystem or pathway that their identifiers have in BiGG, VMH, KEGG or MetaCyc, so a group may be only a fragment of its pathway.

1. ATP:glycerol 3-phosphotransferase, EC 2.7.1.30
   ATP + Glycerol -> ADP + Glycerol-3-phosphate  (cytosol)

2. acyl-CoA:sn-glycerol-3-phosphate 1-O-acyltransferase, EC 2.3.1.15
   Glycerol-3-phosphate + Acyl-CoA -> CoA + 1-Acyl-sn-glycerol 3-phosphate  (cytosol)

3. 1-acylglycerol-3-phosphate O-acyltransferase, EC 2.3.1.51
   1-Acyl-sn-glycerol 3-phosphate + Acyl-CoA -> CoA + 1,2-diacyl-sn-glycerol 3-phosphate  (cytosol)

4. ATP:1,2-diacylglycerol 3-phosphotransferase, EC 2.7.1.107
   ATP + 1,2-Diacyl-sn-glycerol -> ADP + 1,2-diacyl-sn-glycerol 3-phosphate  (cytosol)

Subsystem: Glycerolipid metabolism